# Monobactam biosynthesis - Okibacterium fritillariae MBRM-U4
KEGG pathway ofr00261
Organism: Okibacterium fritillariae MBRM-U4
Derived from the reference map by orthology, which does not show that the pathway is active here.
Only part of this genome's gene assignments is listed here.
Class: Metabolism > Biosynthesis of other secondary metabolites

Monobactams are beta-lactam antibiotics containing a monocyclic beta-lactam nucleus, which is structurally different from penicillin and cephalosporin core structures with another fused ring. This diagram shows biosynthesis of nocardicin A, a naturally occurring monobactam, via the pentapeptide formed by condensation of L-4-hydroxyphenylglycine (L-pHPG), L-arginine and L-serine. Other naturally occurring monobactams are also shown but the biosynthetic pathway is not yet fully characterized. Sulfazecin and other 3-aminomonobactamic acid derivatives are derived from serine or threonine, and tabtoxinine-beta-lactam is a phytotoxin. Aztreonam, a synthetic monobactam originally isolated as SQ 26,180 from Chromobacterium violaceum, is the first clinically used monobactam.

Reactions:
  (2S,4S)-4-Hydroxy-2,3,4,5-tetrahydrodipicolinate => 2,3,4,5-Tetrahydrodipicolinate. 2,3,4,5-Tetrahydrodipicolinate + NAD+ + H2O <=> (2S,4S)-4-Hydroxy-2,3,4,5-tetrahydrodipicolinate + NADH + H+ (R04198, EC 1.17.1.8). Catalysed by 4-hydroxy-tetrahydrodipicolinate reductase: dapB (ACUWEX_09735).
  (2S,4S)-4-Hydroxy-2,3,4,5-tetrahydrodipicolinate => 2,3,4,5-Tetrahydrodipicolinate. 2,3,4,5-Tetrahydrodipicolinate + NADP+ + H2O <=> (2S,4S)-4-Hydroxy-2,3,4,5-tetrahydrodipicolinate + NADPH + H+ (R04199, EC 1.17.1.8). Catalysed by 4-hydroxy-tetrahydrodipicolinate reductase: dapB.
